3-deoxy-D-manno-octulosonate biosynthesis in Raineya orbicola

Class: Carbohydrate biosynthesis. Proteins placed by automatic annotation (unreviewed entries).

Sub-pathway: 3-deoxy-D-manno-octulosonate from D-ribulose 5-phosphate
Step 2 of 3: 3-deoxy-8-phosphooctulonate synthase (EC 2.5.1.55). Genes: Rain11_0759 (A0A2N3IJ06)
  D-arabinose 5-phosphate + phosphoenolpyruvate + H2O = 3-deoxy-alpha-D-manno-2-octulosonate-8-phosphate + phosphate [RHEA:14053]
